MapMan bin: Secondary metabolism > terpenoids > isoprenyl diphosphate biosynthesis > isoprenyl diphosphate synthase (IDS)
Species: Schrenkiella parvula
Database: MapMan bin assignment (PLAZA 5.0)
Identifier: 9.1.3.3
Parent bin: Secondary metabolism > terpenoids > isoprenyl diphosphate biosynthesis

Genes assigned to this bin (7):
Sp3g12820, Sp3g18170, Sp3g18190, Sp3g32110, Sp4g02740, Sp7g34470, Sp7g37320
